Taurine and hypotaurine metabolism - Penicillium oxalicum
KEGG pathway pou00430
Organism: Penicillium oxalicum (Eukaryotes > Fungi > Ascomycetes > Eurotiomycetes)
The steps and any description are KEGG's general ones. This genome's genes are matched to them by orthology.
Only part of this genome's gene assignments is listed here.
Class: Metabolism > Metabolism of other amino acids

Reactions
- Acetyl phosphate <=> Acetate. ATP + Acetate <=> ADP + Acetyl phosphate (R00315, EC 2.7.2.1). Catalysed by acetate kinase: POX_b02800.
- L-Cysteine => 3-Sulfino-L-alanine. L-Cysteine + Oxygen <=> 3-Sulfino-L-alanine (R00893, EC 1.13.11.20). Catalysed by cysteine dioxygenase: POX_b03398.
- L-Cysteate => Taurine. L-Cysteate <=> Taurine + CO2 (R01682, EC 4.1.1.15). Catalysed by glutamate decarboxylase: POX_a01856, POX_b03041, POX_c04716.
- L-Glutamate => 2-Oxoglutarate. L-Glutamate + NAD+ + H2O <=> 2-Oxoglutarate + Ammonia + NADH + H+ (R00243, EC 1.4.1.2). Catalysed by glutamate dehydrogenase: POX_h09515.
- Taurine => 5-L-Glutamyl-taurine. (5-L-Glutamyl)-peptide + Taurine <=> Peptide + 5-L-Glutamyl-taurine (R01687, EC 2.3.2.2). Catalysed by gamma-glutamyltranspeptidase / glutathione hydrolase: POX_b03434, POX_c04035.
- 3-Sulfino-L-alanine => Hypotaurine. 3-Sulfino-L-alanine <=> Hypotaurine + CO2 (R02466, EC 4.1.1.15). Catalysed by glutamate decarboxylase: POX_a01856, POX_b03041, POX_c04716.
